Glycerophospholipid metabolism in Elusimicrobium minutum Pei191

Class: Membrane lipid metabolism. Proteins placed by automatic annotation (unreviewed entries).

Member: glycerol-3-phosphate dehydrogenase [NAD(P)(+)] (EC 1.1.1.94); glycerol-3-phosphate dehydrogenase (NAD(+)) (EC 1.1.1.8). Genes: gpsA (Emin_1110, B2KDR6)
  sn-glycerol 3-phosphate + NAD(+) = dihydroxyacetone phosphate + NADH + H(+) [RHEA:11092]
  sn-glycerol 3-phosphate + NADP(+) = dihydroxyacetone phosphate + NADPH + H(+) [RHEA:11096]
